One subsystem of AGORA2 Burkholderiales bacterium 1 1 47, a genome-scale metabolic model of Burkholderiales bacterium 1 1 47, version 2.01: 6 reactions and 5 genes.

1. Ferrochelatase, Cytosol
   Fe2+ + Protoporphyrin => 2 H+ + Protoheme  (cytosol)
   Genes: 469610.4.peg.1125
   MetaNetX MNXR70157

2. glutamate-1-semialdehyde aminotransferase, EC 5.4.3.8
   L-Glutamate 1-semialdehyde <=> 5-Amino-4-oxopentanoate  (cytosol)
   Genes: 469610.4.peg.2179
   MetaNetX MNXR2422

3. Porphobilinogen Synthase, EC 4.2.1.24
   2 5-Amino-4-oxopentanoate => 2 H2O + H+ + Porphobilinogen  (cytosol)
   Genes: 469610.4.peg.990
   Rhea 24067; KEGG R00036; MetaNetX MNXR103095

4. Hydroxymethylbilane Synthase, EC 2.5.1.61, 4.3.1.8
   H2O + 4 Porphobilinogen => Hydroxymethylbilane + 4 Ammonium  (cytosol)
   Genes: 469610.4.peg.1674
   Rhea 13188; KEGG R00084; MetaNetX MNXR100658

5. Uroporphyrinogen Decarboxylase (Uroporphyrinogen Iii), EC 4.1.1.37
   4 H+ + Uroporphyrinogen III => 4 CO2 + Coproporphyrinogen III  (cytosol)
   Genes: 469610.4.peg.287
   KEGG R03197; MetaNetX MNXR105140

6. uroporphyrinogen decarboxylase (uroporphyrinogen I), EC 4.1.1.37
   UroporphyrinogenI + 4 H+ => 4 CO2 + Coproporphyrinogen I  (cytosol)
   Genes: 469610.4.peg.287
   MetaNetX MNXR5289

Subsystem: Heme synthesis